EMBL GEMs Actinomyces liubingyangii VUL4 1: Tyrosine, Tryptophan, and Phenylalanine Metabolism
Organism: Actinomyces liubingyangii VUL4 1
19 reactions and 17 genes.
The model file names no subsystems; reactions are grouped by the subsystem or pathway that their identifiers have in BiGG, VMH, KEGG or MetaCyc, so a group may be only a fragment of its pathway.

1. 3-deoxy-D-arabino-heptulosonate 7-phosphate synthetase, EC 2.5.1.54
   D-Erythrose 4-phosphate + H2O + Phosphoenolpyruvate => 2-Dehydro-3-deoxy-D-arabino-heptonate 7-phosphate + Phosphate  (cytosol)
   Genes: WP_073713461.1

2. 3-dehydroquinate synthase, EC 4.2.3.4
   2-Dehydro-3-deoxy-D-arabino-heptonate 7-phosphate => 3-Dehydroquinate + Phosphate  (cytosol)
   Genes: WP_083563019.1

3. 3-dehydroquinate dehydratase, irreversible, EC 4.2.1.10
   3-Dehydroquinate => 3-Dehydroshikimate + H2O  (cytosol)
   Genes: WP_073713538.1

4. Shikimate dehydrogenase, EC 1.1.1.282
   3-Dehydroshikimate + H+ + NADPH <=> NADP+ + Shikimate  (cytosol)
   Genes: WP_073713421.1

5. Shikimate kinase, EC 2.7.1.71
   ATP + Shikimate => ADP + H+ + Shikimate 5-phosphate  (cytosol)

6. 3-phosphoshikimate 1-carboxyvinyltransferase, EC 2.5.1.19
   Phosphoenolpyruvate + Shikimate 5-phosphate <=> 5-O-(1-Carboxyvinyl)-3-phosphoshikimate + Phosphate  (cytosol)
   Genes: WP_073713441.1 or WP_073713857.1

7. Chorismate synthase, EC 4.2.3.5
   5-O-(1-Carboxyvinyl)-3-phosphoshikimate => Chorismate + Phosphate  (cytosol)
   Genes: WP_073709093.1

8. Anthranilate synthase, EC 4.1.3.27
   Chorismate + L-Glutamine => Anthranilate + L-Glutamate + H+ + Pyruvate  (cytosol)
   Genes: WP_073709610.1 and WP_073713542.1

9. Anthranilate phosphoribosyltransferase, EC 2.4.2.18
   Anthranilate + 5-Phospho-alpha-D-ribose 1-diphosphate => Diphosphate + N-(5-Phospho-D-ribosyl)anthranilate  (cytosol)
   Genes: WP_073709610.1

10. Phosphoribosylanthranilate isomerase (irreversible), EC 5.3.1.24
   N-(5-Phospho-D-ribosyl)anthranilate => 1-(2-Carboxyphenylamino)-1-deoxy-D-ribulose 5-phosphate  (cytosol)
   Genes: WP_073709607.1

11. Indole-3-glycerol-phosphate synthase, EC 4.1.1.48
   1-(2-Carboxyphenylamino)-1-deoxy-D-ribulose 5-phosphate + H+ => C'-(3-Indolyl)-glycerol 3-phosphate + CO2 + H2O  (cytosol)

12. Tryptophan synthase (indoleglycerol phosphate), EC 4.2.1.20
   C'-(3-Indolyl)-glycerol 3-phosphate + L-Serine => Glyceraldehyde 3-phosphate + H2O + L-Tryptophan  (cytosol)
   Genes: WP_073713544.1 and WP_073713545.1

13. Tryptophan synthase (indoleglycerol phosphate), EC 4.2.1.20
   C'-(3-Indolyl)-glycerol 3-phosphate => Glyceraldehyde 3-phosphate + Indole  (cytosol)
   Genes: WP_073713544.1 and WP_073713545.1

14. Tryptophan synthase (indole), EC 4.2.1.20
   Indole + L-Serine => H2O + L-Tryptophan  (cytosol)
   Genes: WP_073708498.1 or (WP_073713544.1 and WP_073713545.1)

15. Phenylalanine transaminase, EC 2.6.1.9
   2-Oxoglutarate + L-Phenylalanine <=> L-Glutamate + Phenylpyruvate  (cytosol)
   Genes: WP_073713036.1 or WP_073713920.1 or WP_083562955.1

16. Tyrosine transaminase, EC 2.6.1.1, 2.6.1.5, 2.6.1.57
   2-Oxoglutarate + L-Tyrosine <=> 3-(4-Hydroxyphenyl)pyruvate + L-Glutamate  (cytosol)
   Genes: WP_073713036.1 or WP_073713920.1

17. Chorismate mutase, EC 5.4.99.5
   Chorismate => Prephenate  (cytosol)
   Genes: WP_073708867.1

18. Prephenate dehydrogenase, EC 1.3.1.12
   NAD+ + Prephenate => 3-(4-Hydroxyphenyl)pyruvate + CO2 + NADH  (cytosol)
   Genes: WP_073708867.1 or WP_073713441.1

19. Prephenate dehydratase, EC 4.2.1.91
   H+ + Prephenate => CO2 + H2O + Phenylpyruvate  (cytosol)

Genes: WP_073709610.1, WP_073713542.1, WP_073708867.1, WP_073709093.1, WP_073713461.1, WP_083563019.1, WP_073713538.1, WP_073713036.1, WP_073713920.1, WP_083562955.1, WP_073713441.1, WP_073709607.1, WP_073713857.1, WP_073713421.1, WP_073713544.1, WP_073713545.1, WP_073708498.1